A KEGG organism pathway
Organism: Yersinia rohdei (Prokaryotes > Bacteria > Enterobacteria > Yersinia)
Genes are placed on KEGG's reference pathway by orthology. The organism may not use every step.

Reaction sequence 1:
1. L-Aspartate => 4-Phospho-L-aspartate. ATP + L-Aspartate <=> ADP + 4-Phospho-L-aspartate (R00480, EC 2.7.2.4). Catalysed by aspartate kinase: CH64_2290; bifunctional aspartokinase / homoserine dehydrogenase 1: CH64_3222; bifunctional aspartokinase / homoserine dehydrogenase 2: CH64_2701.
2. 4-Phospho-L-aspartate => L-Aspartate 4-semialdehyde. L-Aspartate 4-semialdehyde + Orthophosphate + NADP+ <=> 4-Phospho-L-aspartate + NADPH + H+ (R02291, EC 1.2.1.11). Catalysed by aspartate-semialdehyde dehydrogenase: asd (CH64_2431).
3. L-Aspartate 4-semialdehyde => (2S,4S)-4-Hydroxy-2,3,4,5-tetrahydrodipicolinate. L-Aspartate 4-semialdehyde + Pyruvate <=> (2S,4S)-4-Hydroxy-2,3,4,5-tetrahydrodipicolinate + H2O (R10147, EC 4.3.3.7). Catalysed by 4-hydroxy-tetrahydrodipicolinate synthase: dapA (CH64_1408).
4. (2S,4S)-4-Hydroxy-2,3,4,5-tetrahydrodipicolinate => 2,3,4,5-Tetrahydrodipicolinate. 2,3,4,5-Tetrahydrodipicolinate + NAD+ + H2O <=> (2S,4S)-4-Hydroxy-2,3,4,5-tetrahydrodipicolinate + NADH + H+ (R04198, EC 1.17.1.8). Catalysed by 4-hydroxy-tetrahydrodipicolinate reductase: dapB (CH64_3241). Alternatively: 2,3,4,5-Tetrahydrodipicolinate + NADP+ + H2O <=> (2S,4S)-4-Hydroxy-2,3,4,5-tetrahydrodipicolinate + NADPH + H+ (R04199, EC 1.17.1.8). Catalysed by 4-hydroxy-tetrahydrodipicolinate reductase: dapB.
5. 2,3,4,5-Tetrahydrodipicolinate => N-Succinyl-2-L-amino-6-oxoheptanedioate. Succinyl-CoA + 2,3,4,5-Tetrahydrodipicolinate + H2O <=> CoA + N-Succinyl-2-L-amino-6-oxoheptanedioate (R04365, EC 2.3.1.117). Catalysed by 2,3,4,5-tetrahydropyridine-2,6-dicarboxylate N-succinyltransferase: dapD (CH64_1676).
6. N-Succinyl-2-L-amino-6-oxoheptanedioate <=> N-Succinyl-LL-2,6-diaminoheptanedioate. N-Succinyl-LL-2,6-diaminoheptanedioate + 2-Oxoglutarate <=> N-Succinyl-2-L-amino-6-oxoheptanedioate + L-Glutamate (R04475, EC 2.6.1.17). Catalysed by acetylornithine/N-succinyldiaminopimelate aminotransferase: astC (CH64_2373).
7. N-Succinyl-LL-2,6-diaminoheptanedioate => LL-2,6-Diaminoheptanedioate. N-Succinyl-LL-2,6-diaminoheptanedioate + H2O <=> Succinate + LL-2,6-Diaminoheptanedioate (R02734, EC 3.5.1.18). Catalysed by succinyl-diaminopimelate desuccinylase: dapE (CH64_1399).
8. LL-2,6-Diaminoheptanedioate <=> meso-2,6-Diaminoheptanedioate (R02735, EC 5.1.1.7). Catalysed by diaminopimelate epimerase: dapF (CH64_2783).
9. meso-2,6-Diaminoheptanedioate => L-Lysine. meso-2,6-Diaminoheptanedioate <=> L-Lysine + CO2 (R00451, EC 4.1.1.20). Catalysed by diaminopimelate decarboxylase: lysA (CH64_1717).

Further reactions:
* meso-2,6-Diaminoheptanedioate => UDP-N-acetylmuramoyl-L-alanyl-gamma-D-glutamyl-meso-2,6-diaminopimelate. ATP + UDP-N-acetylmuramoyl-L-alanyl-D-glutamate + meso-2,6-Diaminoheptanedioate <=> ADP + Orthophosphate + UDP-N-acetylmuramoyl-L-alanyl-gamma-D-glutamyl-meso-2,6-diaminopimelate (R02788, EC 6.3.2.13). Catalysed by UDP-N-acetylmuramoyl-L-alanyl-D-glutamate--2,6-diaminopimelate ligase: murE (CH64_3284).
* UDP-N-acetylmuramoyl-L-alanyl-gamma-D-glutamyl-meso-2,6-diaminopimelate => UDP-N-acetylmuramoyl-L-alanyl-D-glutamyl-6-carboxy-L-lysyl-D-alanyl-D-alanine. ATP + UDP-N-acetylmuramoyl-L-alanyl-gamma-D-glutamyl-meso-2,6-diaminopimelate + D-Alanyl-D-alanine <=> ADP + Orthophosphate + UDP-N-acetylmuramoyl-L-alanyl-D-glutamyl-6-carboxy-L-lysyl-D-alanyl-D-alanine (R04617, EC 6.3.2.10). Catalysed by UDP-N-acetylmuramoyl-tripeptide--D-alanyl-D-alanine ligase: murF (CH64_3285).
* L-Homoserine <=> L-Aspartate 4-semialdehyde. L-Homoserine + NAD+ <=> L-Aspartate 4-semialdehyde + NADH + H+ (R01773, EC 1.1.1.3). Catalysed by bifunctional aspartokinase / homoserine dehydrogenase 1: CH64_3222; bifunctional aspartokinase / homoserine dehydrogenase 2: CH64_2701.
* L-Homoserine <=> L-Aspartate 4-semialdehyde. L-Homoserine + NADP+ <=> L-Aspartate 4-semialdehyde + NADPH + H+ (R01775, EC 1.1.1.3). Catalysed by bifunctional aspartokinase / homoserine dehydrogenase 1: CH64_3222; bifunctional aspartokinase / homoserine dehydrogenase 2: CH64_2701.

This pathway is Lysine biosynthesis - Yersinia rohdei.
KEGG pathway yro00300
Class: Metabolism > Amino acid metabolism

Modules complete in this genome:
* Lysine biosynthesis, succinyl-DAP pathway, aspartate => lysine (M00016)
